# Protein biosynthesis > ribosome biogenesis > large ribosomal subunit (LSU) > LSU proteome > component RPL7

Organism: Brassica oleracea
Source: MapMan bin assignment (PLAZA 5.0)

Genes assigned to this bin (7):
BolC2t11009H BolC4t22132H BolC9t55867H BolC6t38113H BolC7t43707H BolC4t28591H BolC2t09712H

Identifier: 17.1.2.1.5
Parent bin: Protein biosynthesis > ribosome biogenesis > large ribosomal subunit (LSU) > LSU proteome
